Organism: Cyanidioschyzon merolae
Source: MapMan bin assignment (Mercator4 X4, Ensembl Plants 39)

Genes assigned to this bin (1):
- CYME_CMT289C (PGR5)

MapMan bin: Photosynthesis > photophosphorylation > cyclic electron flow > PGR5/PGRL1 complex > PGR5-like component
Identifier: 1.1.6.1.1
Parent bin: Photosynthesis > photophosphorylation > cyclic electron flow > PGR5/PGRL1 complex
